Organism: Chlamydomonas reinhardtii
Source: MapMan bin assignment (MapMan 3, JGI v5.5)

Genes assigned to this bin (2):
- CHLRE_06g304750v5 (uncharacterized protein)
- CHLRE_06g307350v5 (uncharacterized protein)

MapMan bin: signalling > G-proteins;minor CHO metabolism > others;RNA > regulation of transcription > unclassified
Parent bin: signalling > G-proteins;minor CHO metabolism > others;RNA > regulation of transcription
